# Protein biosynthesis > ribosome biogenesis > rRNA biosynthesis > post-transcriptional rRNA modification > methylation > C/D small nucleolar ribonucleoprotein (snoRNP) rRNA methylation complex > methyltransferase component Nop1/fibrillarin

Organism: Setaria italica
Source: MapMan bin assignment (PLAZA 5.0)

Genes assigned to this bin (1):
- Seita.1G370900

Identifier: 17.1.1.2.1.5.1
Parent bin: Protein biosynthesis > ribosome biogenesis > rRNA biosynthesis > post-transcriptional rRNA modification > methylation > C/D small nucleolar ribonucleoprotein (snoRNP) rRNA methylation complex
